S-adenosyl-L-methionine biosynthesis in Pseudomonas nicosulfuronedens

Class: Amino-acid biosynthesis. Proteins placed by automatic annotation (unreviewed entries).

Sub-pathway: S-adenosyl-L-methionine from L-methionine
Step 1 of 1: methionine adenosyltransferase (EC 2.5.1.6). Genes: metK (FAS41_15025, A0A5R9R149)
  L-methionine + ATP + H2O = S-adenosyl-L-methionine + phosphate + diphosphate [RHEA:21080]
